One subsystem of EMBL GEMs Micromonospora chersina DSM 44151, a genome-scale metabolic model of Micromonospora chersina DSM 44151: 4 reactions and 1 gene.
The model file names no subsystems; reactions are grouped by the subsystem or pathway that their identifiers have in BiGG, VMH, KEGG or MetaCyc, so a group may be only a fragment of its pathway.

1. DCPDPS
   Farnesyl diphosphate + 7 Isopentenyl diphosphate => 7 Diphosphate + (E,E,E,E,E,E,E,Z,Z) Decaprenyl diphosphate  (cytosol)

2. UDPDPS2
   Isopentenyl diphosphate + (E,E,E,E,E,E,E,Z,Z) Decaprenyl diphosphate => Diphosphate + Undecaprenyl diphosphate  (cytosol)
   Genes: WP_091319289.1

3. Decaprenyl synthase, EC 2.5.1.91
   Farnesyl diphosphate + 7 Isopentenyl diphosphate => 7 Diphosphate + All trans Decaprenyl diphosphate  (cytosol)

4. Undecaprenyl-diphosphate synthase
   Isopentenyl diphosphate + All trans Decaprenyl diphosphate => Diphosphate + Undecaprenyl diphosphate  (cytosol)
   Genes: WP_091319289.1

Subsystem: Polyprenyl Metabolism